EMBL GEMs Streptomyces qinglanensis CGMCC 4 6825: Nucleotide Metabolism
Organism: Streptomyces qinglanensis CGMCC 4 6825
3 reactions and 3 genes.
The model file names no subsystems; reactions are grouped by the subsystem or pathway that their identifiers have in BiGG, VMH, KEGG or MetaCyc, so a group may be only a fragment of its pathway.

- AMP + Inorganic triphosphate ⇌ ADP + Diphosphate in the cytosol. Adenylate kinase (Inorganic triphosphate) (EC 2.7.4.3), encoded by WP_075002192.1.
- ATP + Ammonium + UTP → ADP + CTP + 2 H+ + Phosphate in the cytosol. CTP synthase  NH3 (EC 6.3.4.2), encoded by WP_075000608.1.
- H+ + H2O + 5-Methylcytosine ⇌ Ammonium + Thymine in the cytosol. 5-Methylcytosine aminohydrolase (EC 3.5.4.1), encoded by WP_079171745.1.